EMBL GEMs Rhodothermus profundi DSM 22212: Murein Recycling
Organism: Rhodothermus profundi DSM 22212
26 reactions and 17 genes.
The model file names no subsystems; reactions are grouped by the subsystem or pathway that their identifiers have in BiGG, VMH, KEGG or MetaCyc, so a group may be only a fragment of its pathway.

- ATP [cytosol] + H2O [cytosol] + L-alanine-D-glutamate-meso-2,6-diaminoheptanedioate [periplasm] → L-alanine-D-glutamate-meso-2,6-diaminoheptanedioate [cytosol] + ADP [cytosol] + H+ [cytosol] + Phosphate [cytosol]. Tripeptide (LalaDgluMdap) transport via ABC system (periplasm), no gene assigned.
- L-alanine-D-glutamate-meso-2,6-diaminoheptanedioate + ATP + UDP-N-acetylmuramate → ADP + H+ + Phosphate + UDP-N-acetylmuramoyl-L-alanyl-D-gamma-glutamyl-meso-2,6-diaminopimelate in the cytosol. UDP-N-acetylmuramate:L-alanyl-gamma-D-glutamyl-meso-diaminopimelate ligase, encoded by WP_072715844.1.
- D-Alanyl-D-alanine + H2O → 2 D-Alanine in the cytosol. D-alanine-D-alanine dipeptidase (EC 3.4.13.22), encoded by WP_084660525.1.
- H2O + Two disacharide linked murein units, pentapeptide crosslinked tetrapeptide (A2pm->D-ala) (middle of chain) → Two linked disacharide pentapeptide and tetrapeptide murein units (uncrosslinked, middle of chain) in the periplasm. Murein D,D-endopeptidase (murein5px4p) (periplasm), encoded by WP_072713954.1 or WP_072714402.1.
- H2O + Three disacharide linked murein units (tetrapeptide crosslinked tetrapeptide (A2pm->D-ala) & tetrapeptide corsslinked tetrapeptide (A2pm->D-ala)) (middle of chain) → Three disacharide linked murein units (tetrapeptide crosslinked tetrapeptide (A2pm->D-ala), one uncrosslinked tetrapaptide) (middle of chain) in the periplasm. Murein D,D-endopeptidase (murein4px4px4p) (periplasm), encoded by WP_072713954.1 or WP_072714402.1.
- Three disacharide linked murein units (tetrapeptide crosslinked tetrapeptide (A2pm->D-ala), one uncrosslinked tetrapaptide) (middle of chain) → N-Acetyl-D-glucosamine(anhydrous)N-Acetylmuramyl-tetrapeptide + Two disacharide linked murein units, tetrapeptide corsslinked tetrapeptide (A2pm->D-ala) (middle of chain) in the periplasm. Murein lytic transglycosylase (murein4px4p4p) (periplasm), encoded by WP_072713824.1 or WP_072715378.1.
- N-Acetyl-D-glucosamine(anhydrous)N-Acetylmuramyl-tetrapeptide [periplasm] + H+ [periplasm] → N-Acetyl-D-glucosamine(anhydrous)N-Acetylmuramyl-tetrapeptide [cytosol] + H+ [cytosol]. GlcNAc-anhMurNAc tetrapeptide transport in via proton symport (periplasm), no gene assigned.
- N-Acetyl-D-glucosamine(anhydrous)N-Acetylmuramyl-tetrapeptide + H2O → L-alanine-D-glutamate-meso-2,6-diaminoheptanedioate-D-alanine + N-Acetyl-D-glucosamine(anhydrous)N-Acetylmuramic acid in the cytosol. N-Acetyl-D-glucosamine(anhydrous)N-Acetylmuramyl-tetrapeptide amidase, encoded by WP_072715858.1.
- L-alanine-D-glutamate-meso-2,6-diaminoheptanedioate-D-alanine + H2O → L-alanine-D-glutamate-meso-2,6-diaminoheptanedioate + D-Alanine in the cytosol. Tetrapeptide L,D-carboxypeptidase, encoded by WP_072713963.1.
- L-alanine-D-glutamate-meso-2,6-diaminoheptanedioate-D-alanine + ATP + UDP-N-acetylmuramate → ADP + H+ + Phosphate + UDP-N-acetylmuramoyl-L-alanyl-D-gamma-glutamyl-meso-2,6-diaminopimelate-D-alanine in the cytosol. UDP-N-acetylmuramate:L-alanyl-gamma-D-glutamyl-meso-diaminopimelate-D-alanine ligase, encoded by WP_072715844.1.
- H2O + UDP-N-acetylmuramoyl-L-alanyl-D-gamma-glutamyl-meso-2,6-diaminopimelate-D-alanine → D-Alanine + UDP-N-acetylmuramoyl-L-alanyl-D-gamma-glutamyl-meso-2,6-diaminopimelate in the cytosol. UDP-N-acetylmuramoyl-L-alanyl-D-gamma-glutamyl-meso-2,6-diaminopimelate-D-alanine L,D-carboxypeptidase, encoded by WP_072713963.1.
- N-Acetyl-D-glucosamine(anhydrous)N-Acetylmuramic acid + H2O → N-Acetyl-D-glucosamine + 1,6-anhydrous-N-Acetylmuramate in the cytosol. N-Acetyl-D-glucosamine(anhydrous)N-Acetylmuramyl beta -1,4-N-acetylglucosaminidase, no gene assigned.
- N-Acetyl-D-glucosamine + ATP → N-Acetyl-D-glucosamine 6-phosphate + ADP + H+ in the cytosol. N-acetylglucosamine kinase (EC 2.7.1.59), no gene assigned.
- 1,6-anhydrous-N-Acetylmuramate + ATP + H2O → N-acetylmuramate 6-phosphate + ADP + H+ in the cytosol. 1,6-anhydrous-N-Acetylmuramate kinase, encoded by WP_072715487.1.
- N-Acetyl-D-glucosamine(anhydrous)N-Acetylmuramyl-tetrapeptide + H2O → D-Alanine + N-Acetyl-D-glucosamine(anhydrous)N-Acetylmuramyl-tripeptide in the cytosol. N-Acetyl-D-glucosamine(anhydrous)N-Acetylmuramyl-tetrapeptide L,D-carboxypeptidase, encoded by WP_072713963.1.
- N-Acetyl-D-glucosamine(anhydrous)N-Acetylmuramyl-tripeptide + H2O → L-alanine-D-glutamate-meso-2,6-diaminoheptanedioate + N-Acetyl-D-glucosamine(anhydrous)N-Acetylmuramic acid in the cytosol. N-Acetyl-D-glucosamine(anhydrous)N-Acetylmuramyl-tripeptide amidase, encoded by WP_072715858.1.
- N-Acetyl-D-glucosamine(anhydrous)N-Acetylmuramyl-tetrapeptide + H2O → N-Acetyl-D-glucosamine + 1,6-anhydrous-N-Acetylmuramyl-tetrapeptide in the cytosol. N-Acetyl-D-glucosamine(anhydrous)N-Acetylmuramyl-tetrapeptide beta -1,4-N-acetylglucosaminidase, no gene assigned.
- 1,6-anhydrous-N-Acetylmuramyl-tetrapeptide + H2O → L-alanine-D-glutamate-meso-2,6-diaminoheptanedioate-D-alanine + 1,6-anhydrous-N-Acetylmuramate in the cytosol. Anhydrous-N-Acetylmuramyl-tetrapeptide amidase, encoded by WP_072715858.1.
- 1,6-anhydrous-N-Acetylmuramyl-tetrapeptide + H2O → D-Alanine + 1,6-anhydrous-N-Acetylmuramyl-tripeptide in the cytosol. Anhydrous-N-Acetylmuramyl-tetrapeptide L,D-carboxypeptidase, encoded by WP_072713963.1.
- 1,6-anhydrous-N-Acetylmuramyl-tripeptide + H2O → L-alanine-D-glutamate-meso-2,6-diaminoheptanedioate + 1,6-anhydrous-N-Acetylmuramate in the cytosol. Anhydrous-N-Acetylmuramyl-tripeptide amidase, encoded by WP_072715858.1.
- H2O + Two disacharide linked murein units, tetrapeptide corsslinked tetrapeptide (A2pm->D-ala) (middle of chain) → Two linked disacharide tetrapeptide murein units (uncrosslinked, middle of chain) in the periplasm. Murein D,D-endopeptidase (murein4px4p) (periplasm), encoded by WP_072713954.1 or WP_072714402.1.
- Two linked disacharide tetrapeptide murein units (uncrosslinked, middle of chain) → 2 N-Acetyl-D-glucosamine(anhydrous)N-Acetylmuramyl-tetrapeptide in the periplasm. Murein lytic transglycosylase (murein4p4p) (periplasm), encoded by WP_072713824.1 or WP_072715378.1.
- H2O + Two disacharide linked murein units, pentapeptide corsslinked tripeptide (A2pm->A2pm) (middle of chain) → Two linked disacharide pentapeptide and tripeptide murein units (uncrosslinked, middle of chain) in the periplasm. Murein L,D-endopeptidase (murein5px3p) (periplasm), encoded by WP_072715039.1 or WP_072715255.1 or WP_072715319.1 or WP_072715691.1 or WP_072715976.1 or WP_072716223.1 or WP_072716486.1 or WP_084660513.1.
- Two linked disacharide tetrapeptide and tripeptide murein units (uncrosslinked, middle of chain) → N-Acetyl-D-glucosamine(anhydrous)N-Acetylmuramyl-tripeptide + N-Acetyl-D-glucosamine(anhydrous)N-Acetylmuramyl-tetrapeptide in the periplasm. Murein lytic transglycosylase (murein4p3p) (periplasm), encoded by WP_072713824.1 or WP_072715378.1.
- N-Acetyl-D-glucosamine(anhydrous)N-Acetylmuramyl-tripeptide [periplasm] + H+ [periplasm] → N-Acetyl-D-glucosamine(anhydrous)N-Acetylmuramyl-tripeptide [cytosol] + H+ [cytosol]. GlcNAc-anhMurNAc tripeptide transport in via proton symport (periplasm), no gene assigned.
- Two linked disacharide tripeptide murein units (uncrosslinked, middle of chain) → 2 N-Acetyl-D-glucosamine(anhydrous)N-Acetylmuramyl-tripeptide in the periplasm. Murein lytic transglycosylase (murein3p3p) (periplasm), encoded by WP_072713824.1 or WP_072715378.1.